A KEGG organism pathway
Organism: Betta splendens (Siamese fighting fish) (Eukaryotes > Animals > Fishes > other Teleostei)
Derived from the reference map by orthology, which does not show that the pathway is active here.

Reactions:
  beta-Carotene => Retinal. beta-Carotene + Oxygen <=> 2 Retinal (R00032, EC 1.13.11.63). Catalysed by beta-carotene 15,15'-dioxygenase: bco1 (114852864), bco1l (114865931).
  Retinal => Retinoate. Retinal + NAD+ + H2O <=> Retinoate + NADH + H+ (R02123, EC 1.2.1.36). Catalysed by retinal dehydrogenase: aldh1a2 (114852240), aldh1a3 (114852553), 114862681.
  Retinoate => all-trans-Retinoyl-beta-glucuronide. Retinoate + UDP-glucuronate <=> all-trans-Retinoyl-beta-glucuronide + UDP (R02902, EC 2.4.1.17). Catalysed by glucuronosyltransferase: ugt5g1 (114844066), 114844363, 114844364, 114845114, 114845622, 114847114, 114852093, 114852095, 114853744, 114861778, 114861779, 114862689, 114862692, 114862693, 114867122, 114869064, 114869065, 114869066, 114869067, 114869068.
  Retinoate => all-trans-18-Hydroxyretinoic acid. Retinoate + [Reduced NADPH---hemoprotein reductase] + Oxygen <=> all-trans-18-Hydroxyretinoic acid + [Oxidized NADPH---hemoprotein reductase] + H2O (R08390, EC 1.14.14.1, 1.14.14.-). Catalysed by cytochrome P450 family 3 subfamily A: 114858441, 114858446, 114859104, 114859105, 114870618, 114870620; cytochrome P450 family 26 subfamily A: cyp26a1 (114846450); cytochrome P450 family 26 subfamily B: cyp26b1 (114846262).
  Retinoate => all-trans-5,6-Epoxyretinoic acid. Retinoate + NADPH + H+ + Oxygen <=> all-trans-5,6-Epoxyretinoic acid + NADP+ + H2O (R08391, EC 1.14.14.1). Catalysed by cytochrome P450 family 3 subfamily A: 114858441, 114858446, 114859104, 114859105, 114870618, 114870620.
  Retinoate => all-trans-4-Hydroxyretinoic acid. Retinoate + [Reduced NADPH---hemoprotein reductase] + Oxygen <=> all-trans-4-Hydroxyretinoic acid + [Oxidized NADPH---hemoprotein reductase] + H2O (R08392, EC 1.14.14.1, 1.14.14.-). Catalysed by cytochrome P450 family 3 subfamily A: 114858441, 114858446, 114859104, 114859105, 114870618, 114870620; cytochrome P450 family 26 subfamily A: cyp26a1; cytochrome P450 family 26 subfamily B: cyp26b1.
  Retinal => Retinoate. Retinal + Oxygen + H2O <=> Retinoate + Hydrogen peroxide (R02125, EC 1.2.3.1). Catalysed by aldehyde oxidase: aox6 (114845600).
  11-cis-Retinal <=> 11-cis-Retinol. 11-cis-Retinol + NAD+ <=> 11-cis-Retinal + NADH + H+ (R03048, EC 1.1.1.315, 1.1.1.-). Catalysed by 11-cis-retinol dehydrogenase / 3alpha-hydroxysteroid dehydrogenase: rdh5 (114856142); retinol dehydrogenase 10: rdh10a (114854237).
  11-cis-Retinol => 11-cis-Retinyl palmitate. Palmitoyl-CoA + 11-cis-Retinol <=> CoA + 11-cis-Retinyl palmitate (R08381, EC 2.3.1.76). Catalysed by diacylglycerol O-acyltransferase 1: dgat1b (114842540), dgat1a (114865407).
  11-cis-Retinol => 11-cis-Retinyl palmitate. Palmitoylphosphatidylcholine + 11-cis-Retinol <=> 11-cis-Retinyl palmitate + 2-Acyl-sn-glycero-3-phosphocholine (R08389, EC 2.3.1.135). Catalysed by phosphatidylcholine-retinol O-acyltransferase: 114843882, lrata (114860244), si:dkey-30k22.5 (114862030).
  11-cis-Retinal <=> 11-cis-Retinol. 11-cis-Retinol + NADP+ <=> 11-cis-Retinal + NADPH + H+ (R08380, EC 1.1.1.-). Catalysed by retinol dehydrogenase 10: rdh10a.
  9-cis-Retinol <=> 9-cis-Retinal. 9-cis-Retinol + NAD+ <=> 9-cis-Retinal + NADH + H+ (R08382, EC 1.1.1.315). Catalysed by 11-cis-retinol dehydrogenase / 3alpha-hydroxysteroid dehydrogenase: rdh5.
  9-cis-Retinal => 9-cis-Retinoic acid. 9-cis-Retinal + Oxygen + H2O <=> 9-cis-Retinoic acid + Hydrogen peroxide (R08384, EC 1.2.3.1). Catalysed by aldehyde oxidase: aox6.
  9-cis-Retinal => 9-cis-Retinoic acid. 9-cis-Retinal + NAD+ + H2O <=> 9-cis-Retinoic acid + NADH + H+ (R08385, EC 1.2.1.36). Catalysed by retinal dehydrogenase: aldh1a2, aldh1a3, 114862681.
  9-cis-Retinol <=> 9-cis-Retinal. 9-cis-Retinol + NADP+ <=> 9-cis-Retinal + NADPH + H+ (R08383, EC 1.1.1.-). Catalysed by dehydrogenase/reductase SDR family member 4: dhrs4 (114867567); retinol dehydrogenase 12: crdhl (114843227), rdh12 (114848394), si:ch211-107o10.3 (114852187), rdh12l (114853707), zgc:112332 (114854093), si:dkey-73n8.3 (114854766).
  Retinol <=> Retinal. Retinol + NAD+ <=> Retinal + NADH + H+ (R02124, EC 1.1.1.1, 1.1.1.105). Catalysed by S-(hydroxymethyl)glutathione dehydrogenase / alcohol dehydrogenase: 114848175, 114848176, 114848345, 114864470; all-trans-retinol dehydrogenase (NAD+): 114844042; dehydrogenase/reductase SDR family member 7C: dhrs7cb (114845596), 114860733.
  Retinol => Retinyl ester. Acyl-CoA + Retinol <=> CoA + Retinyl ester (R02366, EC 2.3.1.76). Catalysed by diacylglycerol O-acyltransferase 1: dgat1b, dgat1a.
  Retinyl ester => Retinol. Retinyl palmitate + H2O <=> Retinol + Hexadecanoic acid (R02368, EC 3.1.1.-). Catalysed by patatin-like phospholipase domain-containing protein 4: pnpla4 (114851327).
  Retinol <=> Retinyl palmitate. Palmitoyl-CoA + Retinol <=> CoA + Retinyl palmitate (R02367, EC 2.3.1.76). Catalysed by diacylglycerol O-acyltransferase 1: dgat1b, dgat1a.
  Retinol => all-trans-13,14-Dihydroretinol. all-trans-13,14-Dihydroretinol + Acceptor <=> Retinol + Reduced acceptor (R07163, EC 1.3.99.23). Catalysed by all-trans-retinol 13,14-reductase: si:ch1073-13h15.3 (114845854), retsat.2 (114860961).
  Retinol <=> Retinal. Retinol + NADP+ <=> Retinal + NADPH + H+ (R08379, EC 1.1.1.300, 1.1.1.-). Catalysed by short-chain dehydrogenase/reductase 3: dhrs3b (114855329); dehydrogenase/reductase SDR family member 4: dhrs4; retinol dehydrogenase 8: zgc:109982 (114853265), 114856002, zmp:0000001048 (114860353), rdh8a (114860522); retinol dehydrogenase 10: rdh10a; retinol dehydrogenase 12: crdhl, rdh12, si:ch211-107o10.3, rdh12l, zgc:112332, si:dkey-73n8.3; retinol dehydrogenase 13: 114845727.
  Retinol => Retinyl ester. Phosphatidylcholine + Retinol <=> 2-Acyl-sn-glycero-3-phosphocholine + Retinyl ester (R08387, EC 2.3.1.135). Catalysed by phosphatidylcholine-retinol O-acyltransferase: 114843882, lrata, si:dkey-30k22.5.
  Retinyl ester => 11-cis-Retinol. Retinyl ester + H2O <=> 11-cis-Retinol + Fatty acid (R08388, EC 3.1.1.64). Catalysed by retinoid isomerohydrolase / lutein isomerase: rpe65a (114844894), 114853594.
  Retinol => all-trans-3,4-Didehydroretinol. Retinol + 2 Reduced adrenal ferredoxin + 2 H+ + Oxygen <=> all-trans-3,4-Didehydroretinol + 2 Oxidized adrenal ferredoxin + 2 H2O (R11952, EC 1.14.19.53). Catalysed by all-trans-retinol 3,4-desaturase: cyp27c1 (114852263).

This pathway is Retinol metabolism - Betta splendens (Siamese fighting fish).
KEGG pathway bspl00830
Class: Metabolism > Metabolism of cofactors and vitamins
